A KEGG organism pathway
Organism: Trematomus bernacchii (emerald rockcod) (Eukaryotes > Animals > Fishes > other Teleostei)
The steps and any description are KEGG's general ones. This genome's genes are matched to them by orthology.

[Reaction sequence 1]
1. Propanoyl-CoA => (S)-Methylmalonyl-CoA. ATP + Propanoyl-CoA + HCO3- <=> ADP + Orthophosphate + (S)-Methylmalonyl-CoA (R01859, EC 6.4.1.3). Catalysed by propionyl-CoA carboxylase alpha subunit: pcca (117475461); propionyl-CoA carboxylase beta subunit: pccb (117493862).
2. (S)-Methylmalonyl-CoA <=> (R)-Methylmalonyl-CoA. (R)-Methylmalonyl-CoA <=> (S)-Methylmalonyl-CoA (R02765, EC 5.1.99.1). Catalysed by methylmalonyl-CoA/ethylmalonyl-CoA epimerase: mcee (117471687).
3. (R)-Methylmalonyl-CoA <=> Succinyl-CoA (R00833, EC 5.4.99.2). Catalysed by methylmalonyl-CoA mutase: mut (117498485).

[Reaction sequence 2 (genes listed for only part of it)]
1. Propanoyl-CoA <=> Propenoyl-CoA. Electron-transferring flavoprotein + Propanoyl-CoA <=> Reduced electron-transferring flavoprotein + Propenoyl-CoA (R04432, EC 1.3.8.1). Catalysed by butyryl-CoA dehydrogenase: acads (117497083). Alternatively: Propanoyl-CoA + Oxygen <=> Propenoyl-CoA + Hydrogen peroxide (R12356, EC 1.3.3.6). Catalysed by acyl-CoA oxidase: acox1 (117481600), acox3 (117497603).
2. Propenoyl-CoA <=> 3-Hydroxypropionyl-CoA. 3-Hydroxypropionyl-CoA <=> Propenoyl-CoA + H2O (R03045, EC 4.2.1.17). Catalysed by enoyl-CoA hydratase: echs1 (117499490); enoyl-CoA hydratase / 3-hydroxyacyl-CoA dehydrogenase / 3,2-trans-enoyl-CoA isomerase: ehhadh (117485854); enoyl-CoA hydratase / long-chain 3-hydroxyacyl-CoA dehydrogenase: hadhab (117493891).
3. 3-Hydroxypropionyl-CoA => 3-Hydroxypropanoate. 3-Hydroxypropanoate + CoA <=> 3-Hydroxypropionyl-CoA + H2O (R03158, EC 3.1.2.4). Catalysed by 3-hydroxyisobutyryl-CoA hydrolase: hibch (117485977).
4. 3-Hydroxypropanoate <=> 3-Oxopropanoate. Reaction R01608. No gene is listed for this step.
5. 3-Oxopropanoate => Acetyl-CoA. 3-Oxopropanoate + CoA + NAD+ <=> Acetyl-CoA + CO2 + NADH + H+ (R00705, EC 1.2.1.18, 1.2.1.27). Catalysed by malonate-semialdehyde dehydrogenase (acetylating) / methylmalonate-semialdehyde dehydrogenase: aldh6a1 (117476646), 117498539. Alternatively: 3-Oxopropanoate + CoA + NADP+ <=> Acetyl-CoA + CO2 + NADPH + H+ (R00706, EC 1.2.1.18). Catalysed by malonate-semialdehyde dehydrogenase (acetylating) / methylmalonate-semialdehyde dehydrogenase: aldh6a1, 117498539.

[Further reactions]
- Propanoyl-CoA <=> Propionyladenylate. Propionyladenylate + CoA <=> AMP + Propanoyl-CoA (R00926, EC 6.2.1.1, 6.2.1.17). Catalysed by acetyl-CoA synthetase: acss2 (117483551), acss1 (117492632), acss2l (117500263); propionyl-CoA synthetase: acss3 (117484979).
- Propionyladenylate <=> Propanoate. ATP + Propanoate <=> Diphosphate + Propionyladenylate (R01354, EC 6.2.1.1, 6.2.1.17). Catalysed by acetyl-CoA synthetase: acss2, acss1, acss2l; propionyl-CoA synthetase: acss3.
- Thiamin diphosphate + 2-Oxobutanoate => 2-(alpha-Hydroxypropyl)thiamine diphosphate. 2-Oxobutanoate + Thiamin diphosphate <=> 2-(alpha-Hydroxypropyl)thiamine diphosphate + CO2 (R10996, EC 1.2.4.4). Catalysed by 2-oxoisovalerate dehydrogenase E1 component subunit alpha: bckdha (117468764); 2-oxoisovalerate dehydrogenase E1 component subunit beta: bckdhb (117480556).
- 2-(alpha-Hydroxypropyl)thiamine diphosphate + Enzyme N6-(lipoyl)lysine <=> Enzyme N6-(S-propyldihydrolipoyl)lysine + Thiamin diphosphate (R10997, EC 1.2.4.4). Catalysed by 2-oxoisovalerate dehydrogenase E1 component subunit alpha: bckdha; 2-oxoisovalerate dehydrogenase E1 component subunit beta: bckdhb.
- Enzyme N6-(S-propyldihydrolipoyl)lysine => Enzyme N6-(dihydrolipoyl)lysine + Propanoyl-CoA. Propanoyl-CoA + Enzyme N6-(dihydrolipoyl)lysine <=> CoA + Enzyme N6-(S-propyldihydrolipoyl)lysine (R10998, EC 2.3.1.168). Catalysed by 2-oxoisovalerate dehydrogenase E2 component (dihydrolipoyl transacylase): dbt (117497835).
- Enzyme N6-(dihydrolipoyl)lysine => Enzyme N6-(lipoyl)lysine. Enzyme N6-(dihydrolipoyl)lysine + NAD+ <=> Enzyme N6-(lipoyl)lysine + NADH + H+ (R07618, EC 1.8.1.4). Catalysed by dihydrolipoyl dehydrogenase: dldh (117479815).
- beta-Alanine <=> 3-Oxopropanoate. beta-Alanine + 2-Oxoglutarate <=> 3-Oxopropanoate + L-Glutamate (R00908, EC 2.6.1.19). Catalysed by 4-aminobutyrate aminotransferase / (S)-3-amino-2-methylpropionate transaminase: abat (117469235).
- Acetyl-CoA => Malonyl-CoA. ATP + Acetyl-CoA + HCO3- <=> ADP + Orthophosphate + Malonyl-CoA (R00742, EC 6.4.1.2). Catalysed by acetyl-CoA carboxylase / biotin carboxylase 2: acacb (117476000); acetyl-CoA carboxylase / biotin carboxylase 1: acaca (117500297).
- Malonyl-CoA => Acetyl-CoA. Malonyl-CoA <=> Acetyl-CoA + CO2 (R00233, EC 4.1.1.9). Catalysed by malonyl-CoA decarboxylase: mlycd (117491842).
- (S)-Methylmalonyl-CoA => Propanoyl-CoA. (S)-Methylmalonyl-CoA <=> Propanoyl-CoA + CO2 (R00923, EC 4.1.1.-). Catalysed by ethylmalonyl-CoA/methylmalonyl-CoA decarboxylase: echdc1 (117480106).
- (S)-Methylmalonate semialdehyde => Propanoyl-CoA. (S)-Methylmalonate semialdehyde + CoA + NAD+ <=> Propanoyl-CoA + CO2 + NADH + H+ (R00935, EC 1.2.1.27). Catalysed by malonate-semialdehyde dehydrogenase (acetylating) / methylmalonate-semialdehyde dehydrogenase: aldh6a1, 117498539.
- Succinate <=> Succinyl-CoA. GTP + Succinate + CoA <=> GDP + Orthophosphate + Succinyl-CoA (R00432, EC 6.2.1.4). Catalysed by succinyl-CoA synthetase alpha subunit: suclg1 (117474750); succinyl-CoA synthetase beta subunit: suclg2 (117475616), sucla2 (117479184).
- 2-Hydroxybutanoic acid <=> 2-Oxobutanoate. 2-Hydroxybutanoic acid + NAD+ <=> 2-Oxobutanoate + NADH + H+ (R01000, EC 1.1.1.27). Catalysed by L-lactate dehydrogenase: ldhba (117483255), ldha (117491622), ldhbb (117494970).

Name of this pathway: Propanoate metabolism - Trematomus bernacchii (emerald rockcod)
KEGG pathway tben00640
Class: Metabolism > Carbohydrate metabolism

[Modules complete in this genome]
- Propanoyl-CoA metabolism, propanoyl-CoA => succinyl-CoA (M00741)
